L-leucine biosynthesis in Hericium alpestre

Class: Amino-acid biosynthesis. Proteins placed by automatic annotation (unreviewed entries).

Sub-pathway: L-leucine from 3-methyl-2-oxobutanoate
Step 2 of 4: 3-isopropylmalate dehydratase (EC 4.2.1.33). Genes: EWM64_g3733 (A0A4Y9ZZH8)
  (2R,3S)-3-isopropylmalate = (2S)-2-isopropylmalate [RHEA:32287]
Step 3 of 4: 3-isopropylmalate dehydrogenase (EC 1.1.1.85). Genes: EWM64_g4691 (A0A4Z0A0V3)
  (2R,3S)-3-isopropylmalate + NAD(+) = 4-methyl-2-oxopentanoate + CO2 + NADH [RHEA:32271]
